Lipoprotein biosynthesis (N-acyl transfer) in Kitasatospora xanthocidica

Class: Protein modification. Proteins placed by automatic annotation (unreviewed entries).

Member: apolipoprotein N-acyltransferase (EC 2.3.1.269). Genes: lnt (DR950_38730, A0A372ZLR0), lnt (DR950_11670, A0A372ZR46)
  N-terminal S-1,2-diacyl-sn-glyceryl-L-cysteinyl-[lipoprotein] + a glycerophospholipid = N-acyl-S-1,2-diacyl-sn-glyceryl-L-cysteinyl-[lipoprotein] + a 2-acyl-sn-glycero-3-phospholipid + H(+) [RHEA:48228]
